EMBL GEMs Streptomyces autolyticus CGMCC0516: Transport, extracellular
Organism: Streptomyces autolyticus CGMCC0516
44 reactions and 37 genes.
The model file names no subsystems; reactions are grouped by the subsystem or pathway that their identifiers have in BiGG, VMH, KEGG or MetaCyc, so a group may be only a fragment of its pathway.

1. 4 aminobutyrate reversible transport in via proton symport (ABUTt2r)
   4-Aminobutanoate [extracellular space] + H+ [extracellular space] ⇌ 4-Aminobutanoate [cytosol] + H+ [cytosol]
   Genes: WP_079257631.1

2. Acetoacetate transport via proton symport (ACACt2)
   Acetoacetate [extracellular space] + H+ [extracellular space] ⇌ Acetoacetate [cytosol] + H+ [cytosol]
   Genes: WP_079255883.1

3. Acetaldehyde reversible transport (ACALDt)
   Acetaldehyde [extracellular space] ⇌ Acetaldehyde [cytosol]
   Genes: none (spontaneous)

4. N-acetylneuraminate proton symport (ACNAMt2)
   N-Acetylneuraminate [extracellular space] + H+ [extracellular space] → N-Acetylneuraminate [cytosol] + H+ [cytosol]
   Genes: WP_079255784.1 or WP_079255986.1

5. 2 oxoglutarate reversible transport via symport (AKGt2r)
   2-Oxoglutarate [extracellular space] + H+ [extracellular space] ⇌ 2-Oxoglutarate [cytosol] + H+ [cytosol]
   Genes: WP_069861756.1

6. L arganine reversible transport via proton symport (ARGt2r)
   L-Arginine [extracellular space] + H+ [extracellular space] → L-Arginine [cytosol] + H+ [cytosol]
   Genes: WP_079260708.1

7. ARGtiDF (ARGt5r)
   L-Arginine [extracellular space] ⇌ L-Arginine [cytosol]
   Genes: WP_079259674.1

8. Aspartate transport via proton symport (2 H) (ASPt2_2)
   L-Aspartate [extracellular space] + 2 H+ [extracellular space] → L-Aspartate [cytosol] + 2 H+ [cytosol]
   Genes: WP_069862981.1

9. Butyrate transport via proton symport, reversible (BUTt2r)
   Butyrate (n-C4:0) [extracellular space] + H+ [extracellular space] ⇌ Butyrate (n-C4:0) [cytosol] + H+ [cytosol]
   Genes: WP_079255883.1

10. Benzoate transport (diffusion) (BZt)
   Benzoate [extracellular space] ⇌ Benzoate [cytosol]
   Genes: none (spontaneous)

11. CAATPS
   ATP [cytosol] + 2 Calcium [cytosol] + H2O [cytosol] → ADP [cytosol] + Phosphate [cytosol] + 2 Calcium [extracellular space] + H+ [extracellular space]
   Genes: WP_079259953.1

12. Lysine/Cadaverine antiporter (CADVt)
   1,5-Diaminopentane [cytosol] + H+ [extracellular space] + L-Lysine [extracellular space] → H+ [cytosol] + L-Lysine [cytosol] + 1,5-Diaminopentane [extracellular space]

13. LYStiDF (LYSt5r)
   L-Lysine [extracellular space] ⇌ L-Lysine [cytosol]
   Genes: WP_079259674.1

14. CO2 transporter via diffusion (CO2t)
   CO2 [extracellular space] ⇌ CO2 [cytosol]
   Genes: none (spontaneous)

15. Deoxyadenosine transport in via proton symport (DADNt2)
   Deoxyadenosine [extracellular space] + H+ [extracellular space] → Deoxyadenosine [cytosol] + H+ [cytosol]
   Genes: WP_079257906.1

16. D lactate transport via proton symport (D_LACt2)
   H+ [extracellular space] + D-Lactate [extracellular space] ⇌ H+ [cytosol] + D-Lactate [cytosol]
   Genes: WP_069871081.1 or WP_079256945.1

17. Deoxyribose transport via ABC system (DRIBabc)
   ATP [cytosol] + H2O [cytosol] + Deoxyribose [extracellular space] → ADP [cytosol] + H+ [cytosol] + Phosphate [cytosol] + Deoxyribose [cytosol]
   Genes: WP_069864082.1 and WP_079255752.1 and WP_079257714.1 and WP_079260479.1

18. Fumarate transport via proton symport (2 H) (FUMt2_2)
   Fumarate [extracellular space] + 2 H+ [extracellular space] → Fumarate [cytosol] + 2 H+ [cytosol]
   Genes: WP_069862981.1

19. Glyceraldehyde facilitated diffusion (GLYALDt)
   D-Glyceraldehyde [extracellular space] ⇌ D-Glyceraldehyde [cytosol]
   Genes: WP_069869027.1 or WP_079259881.1

20. Glycolate transport via proton symport, reversible (GLYCLTt2r)
   Glycolate [extracellular space] + H+ [extracellular space] ⇌ Glycolate [cytosol] + H+ [cytosol]
   Genes: WP_069871081.1 or WP_079256945.1

21. Glycerol transport via channel (GLYCt)
   Glycerol [cytosol] ⇌ Glycerol [extracellular space]
   Genes: WP_069869027.1 or WP_079256535.1 or WP_079259881.1

22. Guanosine transport in via proton symport (GSNt2)
   Guanosine [extracellular space] + H+ [extracellular space] → Guanosine [cytosol] + H+ [cytosol]
   Genes: WP_079257906.1

23. Guanine reversible transport via proton symport (GUAt2r)
   Guanine [extracellular space] + H+ [extracellular space] → Guanine [cytosol] + H+ [cytosol]
   Genes: WP_079257187.1

24. H2O transport via diffusion (H2Ot)
   H2O [extracellular space] ⇌ H2O [cytosol]
   Genes: WP_069869677.1 (can also be spontaneous)

25. H2St
   Hydrogen sulfide [extracellular space] ⇌ Hydrogen sulfide [cytosol]
   Genes: none (spontaneous)

26. Hypoxanthine reversible transport via proton symport (HXANt2r)
   H+ [extracellular space] + Hypoxanthine [extracellular space] → H+ [cytosol] + Hypoxanthine [cytosol]
   Genes: WP_079257187.1

27. Potassium reversible transport  via proton symport (Kt2r)
   H+ [extracellular space] + Potassium [extracellular space] → H+ [cytosol] + Potassium [cytosol]
   Genes: WP_069861307.1 or WP_079255928.1

28. L lactate reversible transport via proton symport (L_LACt2r)
   H+ [extracellular space] + L-Lactate [extracellular space] ⇌ H+ [cytosol] + L-Lactate [cytosol]
   Genes: WP_069871081.1 or WP_079256945.1 or WP_079259499.1

29. Malate transport via proton symport (2 H) (MALt2_2)
   2 H+ [extracellular space] + L-Malate [extracellular space] → 2 H+ [cytosol] + L-Malate [cytosol]
   Genes: WP_069862981.1

30. Sodium proton antiporter  HNA is 11 (NAt3_1)
   Sodium [cytosol] + H+ [extracellular space] → H+ [cytosol] + Sodium [extracellular space]
   Genes: WP_079258047.1 or WP_079258958.1

31. Ammonia reversible transport (NH4t)
   Ammonium [extracellular space] ⇌ Ammonium [cytosol]
   Genes: WP_079259122.1 (can also be spontaneous)

32. NO transport (diffusion) (NOt)
   Nitric oxide [extracellular space] ⇌ Nitric oxide [cytosol]

33. O2 transport  diffusion (O2t)
   O2 [extracellular space] ⇌ O2 [cytosol]
   Genes: none (spontaneous)

34. Pantothenate reversible transport via proton symport (PNTOt2)
   H+ [extracellular space] + (R)-Pantothenate [extracellular space] ⇌ H+ [cytosol] + (R)-Pantothenate [cytosol]
   Genes: WP_079257156.1

35. L proline reversible transport via proton symport (PROt2r)
   H+ [extracellular space] + L-Proline [extracellular space] ⇌ H+ [cytosol] + L-Proline [cytosol]
   Genes: WP_069863719.1 or WP_069865012.1 or WP_069873121.1 or WP_079258398.1 or WP_079259139.1

36. Pyruvate transport in via proton symport (PYRt2)
   H+ [extracellular space] + Pyruvate [extracellular space] ⇌ H+ [cytosol] + Pyruvate [cytosol]
   Genes: WP_079259499.1

37. Spermidine transport out via proton antiport (SPMDt3)
   Spermidine [cytosol] + H+ [extracellular space] → H+ [cytosol] + Spermidine [extracellular space]
   Genes: WP_079259627.1

38. Succinate transport via proton symport (2 H) (SUCCt2_2)
   2 H+ [extracellular space] + Succinate [extracellular space] → 2 H+ [cytosol] + Succinate [cytosol]
   Genes: WP_069862981.1

39. Succinate transport via proton symport (SUCCt2r)
   H+ [extracellular space] + Succinate [extracellular space] ⇌ H+ [cytosol] + Succinate [cytosol]
   Genes: WP_069862981.1 or WP_069866699.1

40. Urea transport via facilitate diffusion (UREAt)
   Urea [extracellular space] ⇌ Urea [cytosol]
   Genes: WP_069869027.1 or WP_079259881.1

41. Xanthine reversible transport (XANt)
   Xanthine [extracellular space] ⇌ Xanthine [cytosol]
   Genes: WP_069862074.1

42. Xanthosine transport in via proton symport (XTSNt2)
   H+ [extracellular space] + Xanthosine [extracellular space] ⇌ H+ [cytosol] + Xanthosine [cytosol]
   Genes: WP_079257906.1

43. Ornithine transport via diffusion (ORNt)
   Ornithine [extracellular space] ⇌ Ornithine [cytosol]
   Genes: WP_079259674.1

44. Putrescine/ornithine antiporter (PTRCORNt7)
   Ornithine [cytosol] + Putrescine [extracellular space] ⇌ Putrescine [cytosol] + Ornithine [extracellular space]
   Genes: WP_079256334.1

Genes: WP_079257631.1, WP_079255883.1, WP_079255784.1, WP_079255986.1, WP_069861756.1, WP_079260708.1, WP_079259674.1, WP_069862981.1, WP_079259953.1, WP_079257906.1, WP_069871081.1, WP_079256945.1, WP_069864082.1, WP_079255752.1, WP_079257714.1, WP_079260479.1, WP_069869027.1, WP_079259881.1, WP_079256535.1, WP_079257187.1, WP_069869677.1, WP_069861307.1, WP_079255928.1, WP_079259499.1, WP_079258047.1, WP_079258958.1, WP_079259122.1, WP_079257156.1, WP_069863719.1, WP_069865012.1, WP_069873121.1, WP_079258398.1, WP_079259139.1, WP_079256334.1, WP_079259627.1, WP_069866699.1, WP_069862074.1